Pathway: Tyrosine metabolism - Thiomicrorhabdus lithotrophica
KEGG pathway tlh00350
Organism: Thiomicrorhabdus lithotrophica (Prokaryotes > Bacteria > other Gammaproteobacteria > Thiomicrorhabdus)
Derived from the reference map by orthology, which does not show that the pathway is active here.
Class: Metabolism > Amino acid metabolism

Reactions:
  L-Tyrosine <=> 3-(4-Hydroxyphenyl)pyruvate. L-Tyrosine + 2-Oxoglutarate <=> 3-(4-Hydroxyphenyl)pyruvate + L-Glutamate (R00734, EC 2.6.1.1, 2.6.1.9). Catalysed by aspartate aminotransferase: NR989_02575; histidinol-phosphate aminotransferase: hisC (NR989_05555), hisC (NR989_08345).
  5-Carboxymethyl-2-hydroxymuconate <=> 5-Carboxy-2-oxohept-3-enedioate (R04379, EC 5.3.3.10). Catalysed by 5-carboxymethyl-2-hydroxymuconate isomerase: NR989_05170.
  Succinate semialdehyde => Succinate. Succinate semialdehyde + NAD+ + H2O <=> Succinate + NADH + H+ (R00713, EC 1.2.1.16). Catalysed by succinate-semialdehyde dehydrogenase / glutarate-semialdehyde dehydrogenase: NR989_10145.
  Succinate semialdehyde => Succinate. Succinate semialdehyde + NADP+ + H2O <=> Succinate + NADPH + H+ (R00714, EC 1.2.1.16, 1.2.1.79). Catalysed by succinate-semialdehyde dehydrogenase / glutarate-semialdehyde dehydrogenase: NR989_10145.
